# O-Antigen nucleotide sugar biosynthesis - Mycolicibacterium psychrotolerans
KEGG pathway mpsc00541
Organism: Mycolicibacterium psychrotolerans (Prokaryotes > Bacteria > Actinomycetota > Mycolicibacterium)
Derived from the reference map by orthology, which does not show that the pathway is active here.
Class: Metabolism > Glycan biosynthesis and metabolism

The O-antigen is a repetitive glycan polymer with a repeat unit of two to six sugar residues, and comprises the outermost and immunogenic domain of the lipopolysaccharide (map00540). Most of the sugar residues are derived from nucleotide sugars and the genes for their biosynthesis seem to be well conserved among Gram-negative bacterial species. They include UDP-sugars synthesized from Glc-1P via UDP-Glc or from GlcNAc-1P via UDP-GlcNAc, GDP-sugars synthesized from Fru-6P via GDP-Man, and dTDP-sugars and CDP-sugars synthesized from Glc-1P via dTDP-Glc and CDP-Glc, respectively. CMP-sugars are also synthesized from UDP-GlcNAc. The O-antigen nucleotide sugar biosynthesis genes often form gene clusters with glycosyltransferase genes and other processing genes such as for translocation and polymerization.

dTDP-L-Rha biosynthesis, Glc-1P => dTDP-L-Rha (module M00793, complete in this genome)
Step 1: D-Glucose 1-phosphate => dTDP-glucose. dTTP + D-Glucose 1-phosphate <=> Diphosphate + dTDP-glucose (R02328, EC 2.7.7.24). Catalysed by glucose-1-phosphate thymidylyltransferase: MPSYJ_04790.
Step 2: dTDP-glucose => dTDP-4-oxo-6-deoxy-D-glucose. dTDP-glucose <=> dTDP-4-oxo-6-deoxy-D-glucose + H2O (R06513, EC 4.2.1.46). Catalysed by dTDP-glucose 4,6-dehydratase: rfbB (MPSYJ_37210), rmlB (MPSYJ_53280).
Step 3: dTDP-4-oxo-6-deoxy-D-glucose <=> dTDP-4-dehydro-beta-L-rhamnose (R06514, EC 5.1.3.13). Catalysed by dTDP-4-dehydrorhamnose 3,5-epimerase: rmlC (MPSYJ_53290).
Step 4: dTDP-4-dehydro-beta-L-rhamnose => dTDP-L-rhamnose. dTDP-L-rhamnose + NADP+ <=> dTDP-4-dehydro-beta-L-rhamnose + NADPH + H+ (R02777, EC 1.1.1.133). Catalysed by dTDP-4-dehydrorhamnose reductase: rmlD (MPSYJ_49740).

GDP-L-Fuc biosynthesis, GDP-Man => GDP-L-Fuc (module M01016, complete in this genome)
Step 1: GDP-mannose => GDP-4-dehydro-6-deoxy-D-mannose. GDP-mannose <=> GDP-4-dehydro-6-deoxy-D-mannose + H2O (R00888, EC 4.2.1.47). Catalysed by GDPmannose 4,6-dehydratase: gmdA (MPSYJ_49940).
Step 2: GDP-4-dehydro-6-deoxy-D-mannose => GDP-L-fucose. GDP-L-fucose + NADP+ <=> GDP-4-dehydro-6-deoxy-D-mannose + NADPH + H+ (R05692, EC 1.1.1.271). Catalysed by GDP-L-fucose synthase: epiA (MPSYJ_49930).

Further reactions
UDP-glucose => UDP-glucuronate. UDP-glucose + H2O + 2 NAD+ <=> UDP-glucuronate + 2 NADH + 2 H+ (R00286, EC 1.1.1.22). Catalysed by UDPglucose 6-dehydrogenase: MPSYJ_04830, ugd (MPSYJ_37130).
D-Glucose 1-phosphate <=> UDP-glucose. UTP + D-Glucose 1-phosphate <=> Diphosphate + UDP-glucose (R00289, EC 2.7.7.9). Catalysed by UTP--glucose-1-phosphate uridylyltransferase: galU (MPSYJ_20200).
N-Acetyl-alpha-D-glucosamine 1-phosphate => UDP-N-acetyl-alpha-D-glucosamine. UTP + N-Acetyl-alpha-D-glucosamine 1-phosphate <=> Diphosphate + UDP-N-acetyl-alpha-D-glucosamine (R00416, EC 2.7.7.23). Catalysed by bifunctional UDP-N-acetylglucosamine pyrophosphorylase / glucosamine-1-phosphate N-acetyltransferase: glmU (MPSYJ_20640).

Other genes on the map
MPSYJ_02420: hypothetical protein [K01784; EC 5.1.3.2]
MPSYJ_05220: hypothetical protein [K01784; EC 5.1.3.2]
MPSYJ_15070: UDP-glucose 4-epimerase [K01784; EC 5.1.3.2]
MPSYJ_30720: NAD-dependent epimerase [K01784; EC 5.1.3.2]
MPSYJ_44290: UDP-glucose 4-epimerase GalE [K01784; EC 5.1.3.2]
MPSYJ_50210: UDP-glucose 4-epimerase [K01784; EC 5.1.3.2]
glf (MPSYJ_12290): UDP-galactopyranose mutase [K01854; EC 5.4.99.9]
manA (MPSYJ_49620): mannose-6-phosphate isomerase, class I [K01809; EC 5.3.1.8]
manB (MPSYJ_49640): phosphomannomutase/phosphoglucomutase [K01840; EC 5.4.2.8]
MPSYJ_51120: phosphomannomutase [K01840; EC 5.4.2.8]

Compounds on the reference map, across all species
UDP-glucose; UDP-N-acetyl-alpha-D-glucosamine; UDP-alpha-D-galactose; D-Fructose 6-phosphate; GDP-mannose; D-Glucose 1-phosphate; CMP-N-acetylneuraminate; UDP-glucuronate; UDP-N-acetyl-D-galactosamine; N-Acetylneuraminate; D-Mannose 6-phosphate; GDP-L-fucose; CDP-glucose; UDP-D-galacturonate; D-Mannose 1-phosphate; N-Acetyl-D-mannosamine; dTDP-4-dehydro-beta-L-rhamnose; dTDP-glucose; UDP-N-acetyl-D-mannosamine; CDP-4-dehydro-6-deoxy-D-glucose; GDP-4-dehydro-6-deoxy-D-mannose; CDP-abequose; UDP-L-iduronate; GDP-6-deoxy-D-talose; GDP-6-deoxy-D-mannose; dTDP-6-deoxy-beta-L-talose; dTDP-L-rhamnose; CDP-3,6-dideoxy-D-glucose; CDP-3,6-dideoxy-D-mannose; UDP-alpha-D-galactofuranose; dTDP-4-amino-4,6-dideoxy-D-glucose; CDP-4-dehydro-3,6-dideoxy-D-glucose; dTDP-4-amino-4,6-dideoxy-D-galactose; N-Acetyl-alpha-D-glucosamine 1-phosphate; UDP-N-acetyl-2-amino-2-deoxy-D-glucuronate; UDP-2-acetamido-4-dehydro-2,6-dideoxyglucose; UDP-2-acetamido-4-amino-2,4,6-trideoxy-alpha-D-glucose; dTDP-4-acetamido-4,6-dideoxy-D-glucose; UDP-N-acetyl-D-mannosaminouronate; dTDP-D-fucose; dTDP-4-oxo-6-deoxy-D-glucose; dTDP-3-oxo-6-deoxy-D-glucose; dTDP-3-amino-3,6-dideoxy-D-glucose; UDP-N-acetyl-D-galactosaminuronic acid; CDP-4-dehydro-3,6-dideoxy-D-glucose epimer; CDP-ascarylose; UDP-2,3-diacetamido-2,3-dideoxy-alpha-D-glucuronate; UDP-2,3-diacetamido-2,3-dideoxy-alpha-D-mannuronate; UDP-2-acetamido-2,6-dideoxy-beta-L-arabino-hexos-4-ulose; dTDP-3-amino-3,6-dideoxy-alpha-D-galactopyranose; dTDP-3-dehydro-6-deoxy-alpha-D-galactopyranose; UDP-4-amino-4,6-dideoxy-N-acetyl-beta-L-altrosamine; UDP-2,4-bis(acetamido)-2,4,6-trideoxy-beta-L-altropyranose; 2,4-Bis(acetamido)-2,4,6-trideoxy-beta-L-altropyranose; Pseudaminic acid; CMP-pseudaminic acid; dTDP-3-acetamido-3,6-dideoxy-alpha-D-galactopyranose; UDP-2-acetamido-3-amino-2,3-dideoxy-alpha-D-glucuronate; UDP-2-acetamido-2-deoxy-alpha-D-ribo-hex-3-uluronate; dTDP-4-acetamido-4,6-dideoxy-alpha-D-galactose; GDP-4-dehydro-3,6-dideoxy-alpha-D-mannose; GDP-beta-L-colitose; GDP-4-amino-4,6-dideoxy-alpha-D-mannose; GDP-4-acetamido-4,6-dideoxy-alpha-D-mannose; dTDP-alpha-D-fucofuranose; UDP-2-acetamido-2,6-dideoxy-beta-L-talose; UDP-2-acetamido-2,6-dideoxy-beta-L-lyxo-4-hexulose; UDP-N-acetyl-beta-L-fucosamine; UDP-2-acetamido-2-deoxy-alpha-D-galacturonamide; UDP-2,3-dideoxy-2-acetamido-3-acetamidino-alpha-D-mannuronic acid; UDP-2-acetamido-4-(D-alanylamino)-2,4,6-trideoxy-alpha-D-glucopyranose; UDP-2-acetamido-4-(D-alanylamino)-2,4,6-trideoxy-alpha-D-mannopyranose; 2-Acetamido-4-(D-alanylamino)-2,4,6-trideoxy-D-mannopyranose; 5-N-Acetyl-7-N-(D-alanyl)-legionaminic acid; CMP-5-N-acetyl-7-N-(D-alanyl)-legionaminic acid; UDP-2,4-diacetamido-2,4,6-trideoxy-beta-L-idose; UDP-2,4-diacetamido-2,4,6-trideoxy-beta-L-gulose; 2,4-Diacetamido-2,4,6-trideoxy-beta-L-gulose; 5,7-Diacetamido-3,5,7,9-tetradeoxy-L-glycero-D-galacto-non-2-ulosonic acid; CMP-5,7-diacetamido-3,5,7,9-tetradeoxy-L-glycero-D-galacto-non-2-ulosonic acid; dTDP-3-acetamido-3,6-dideoxy-alpha-D-glucose; UDP-2-acetamido-2,6-dideoxy-beta-L-mannose; UDP-2-acetamido-2,6-dideoxy-beta-L-glucose; UDP-2-acetamido-2,6-dideoxy-alpha-D-galactose; UDP-2-acetamido-2,6-dideoxy-alpha-D-glucose; UDP-2,6-dideoxy-2-acetamidino-beta-L-galactose; UDP-4-amino-4,6-dideoxy-N-acetyl-beta-L-idosamine; GDP-N-formyl-alpha-D-perosamine; UDP-2-acetamido-4-amino-2,4,6-trideoxy-D-galactose; UDP-2-acetamido-2-deoxy-L-altruronic acid

Modules complete in this genome
dTDP-L-Rha biosynthesis, Glc-1P => dTDP-L-Rha (M00793)
GDP-L-Fuc biosynthesis, GDP-Man => GDP-L-Fuc (M01016)

Related pathways
Amino sugar and nucleotide sugar metabolism
